A KEGG organism pathway
Organism: Micromys minutus (European harvest mouse)
Genes are placed on KEGG's reference pathway by orthology. The organism may not use every step.
Only part of this genome's gene assignments is listed here.

Reactions:
* 1-(1-Alkenyl)-sn-glycero-3-phosphocholine => sn-Glycero-3-phosphocholine. 1-(1-Alkenyl)-sn-glycero-3-phosphocholine + H2O <=> Aldehyde + sn-Glycero-3-phosphocholine (R02745, EC 3.3.2.2). Catalysed by alkenylglycerophosphocholine hydrolase: TMEM86A (308413855), TMEM86B (308439986).
* sn-Glycero-3-phosphoethanolamine => 1-(1-Alkenyl)-sn-glycero-3-phosphoethanolamine. 1-(1-Alkenyl)-sn-glycero-3-phosphoethanolamine + H2O <=> Aldehyde + sn-Glycero-3-phosphoethanolamine (R03415, EC 3.3.2.2). Catalysed by alkenylglycerophosphocholine hydrolase: TMEM86A, TMEM86B.
* 1-(1-Alkenyl)-sn-glycero-3-phosphoethanolamine => O-1-Alk-1-enyl-2-acyl-sn-glycero-3-phosphoethanolamine. Acyl-CoA + 1-(1-Alkenyl)-sn-glycero-3-phosphoethanolamine <=> CoA + O-1-Alk-1-enyl-2-acyl-sn-glycero-3-phosphoethanolamine (R04413, EC 2.3.1.121). Catalysed by lysophospholipid acyltransferase: LPCAT4 (308431712).
* O-1-Alk-1-enyl-2-acyl-sn-glycero-3-phosphoethanolamine => 1-(1-Alkenyl)-sn-glycero-3-phosphoethanolamine. O-1-Alk-1-enyl-2-acyl-sn-glycero-3-phosphoethanolamine + H2O <=> 1-(1-Alkenyl)-sn-glycero-3-phosphoethanolamine + Carboxylate (R07379, EC 3.1.1.4). Catalysed by secretory phospholipase A2: PLA2G10 (308413199), PLA2G12A (308420172), PLA2G2A (308423961), PLA2G2D (308423962), PLA2G2C (308423963), PLA2G5 (308423964), PLA2G2F (308424336), PLA2G2E (308424861), PLA2G3 (308426050), LOC308436691 (308436691), PLA2G12B (308437204), PLA2G1B (308439546); phospholipase B1, membrane-associated: PLB1 (308433078); cytosolic phospholipase A2: PLA2G4C (308413669), PLA2G4A (308421272), PLA2G4E (308431490), PLA2G4B (308431593), PLA2G4D (308431755), PLA2G4F (308431938); calcium-independent phospholipase A2: PLA2G6 (308437931).
* 1-(1-Alkenyl)-sn-glycero-3-phosphoethanolamine => 1-(1-Alkenyl)-sn-glycerol. 1-(1-Alkenyl)-sn-glycero-3-phosphoethanolamine + H2O <=> 1-(1-Alkenyl)-sn-glycerol + Ethanolamine phosphate (R07380, EC 3.1.4.-). Catalysed by ectonucleotide pyrophosphatase/phosphodiesterase family member 6: ENPP6 (308429718).
* 1-(1-Alkenyl)-sn-glycero-3-phosphoethanolamine => 1-(1-Alkenyl)-sn-glycero-3-phosphate. 1-(1-Alkenyl)-sn-glycero-3-phosphoethanolamine + H2O <=> 1-(1-Alkenyl)-sn-glycero-3-phosphate + Ethanolamine (R07388, EC 3.1.4.39). Catalysed by ectonucleotide pyrophosphatase/phosphodiesterase family member 2: ENPP2 (308414224).
* O-1-Alk-1-enyl-2-acyl-sn-glycero-3-phosphoethanolamine => 2-Acyl-1-(1-alkenyl)-sn-glycero-3-phosphate. O-1-Alk-1-enyl-2-acyl-sn-glycero-3-phosphoethanolamine + H2O <=> 2-Acyl-1-(1-alkenyl)-sn-glycero-3-phosphate + Ethanolamine (R07385, EC 3.1.4.4). Catalysed by phospholipase D3/4: PLD3 (308413559), PLD4 (308434688).
* 1-Organyl-2-lyso-sn-glycero-3-phosphocholine => 2-Acetyl-1-alkyl-sn-glycero-3-phosphocholine. Acetyl-CoA + 1-Organyl-2-lyso-sn-glycero-3-phosphocholine <=> CoA + 2-Acetyl-1-alkyl-sn-glycero-3-phosphocholine (R03437, EC 2.3.1.67). Catalysed by lysophospholipid acyltransferase: LPCAT4.
* 1-Radyl-2-acyl-sn-glycero-3-phosphocholine => 1-Organyl-2-lyso-sn-glycero-3-phosphocholine. 1-Radyl-2-acyl-sn-glycero-3-phosphocholine + H2O <=> 1-Organyl-2-lyso-sn-glycero-3-phosphocholine + Carboxylate (R07387, EC 3.1.1.4). Catalysed by secretory phospholipase A2: PLA2G10, PLA2G12A, PLA2G2A, PLA2G2D, PLA2G2C, PLA2G5, PLA2G2F, PLA2G2E, PLA2G3, LOC308436691, PLA2G12B, PLA2G1B; phospholipase B1, membrane-associated: PLB1; cytosolic phospholipase A2: PLA2G4C, PLA2G4A, PLA2G4E, PLA2G4B, PLA2G4D, PLA2G4F; calcium-independent phospholipase A2: PLA2G6.
* 2-Acyl-1-alkyl-sn-glycero-3-phosphate => 1-Alkyl-2-acylglycerol. 2-Acyl-1-alkyl-sn-glycero-3-phosphate + H2O <=> 1-Alkyl-2-acylglycerol + Orthophosphate (R04162, EC 3.1.3.4). Catalysed by phospholipid phosphatase: PLPP3 (308423816), PLPP1 (308433608), PLPP2 (308434642).
* Galactosyl-1-alkyl-2-acylglycerol => Seminolipid. 3'-Phosphoadenylyl sulfate + Galactosyl-1-alkyl-2-acylglycerol <=> Adenosine 3',5'-bisphosphate + Seminolipid (R10805, EC 2.8.2.11). Catalysed by galactosylceramide sulfotransferase: GAL3ST1 (308432300).

The pathway described above: Ether lipid metabolism - Micromys minutus (European harvest mouse)
KEGG pathway mmiu00565
Class: Metabolism > Lipid metabolism
